# Protein modification > glycosylation > N-linked glycosylation > dolichol-phosphate-glucose synthase (ALG5)

Organism: Cenchrus purpureus
Source: MapMan bin assignment (PLAZA 5.0)

Genes assigned to this bin (2):
- GWHGAORA020321
- GWHGAORA050362

Identifier: 18.1.1.3
Parent bin: Protein modification > glycosylation > N-linked glycosylation
